Galactose metabolism in Novipirellula herctigrandis

Class: Carbohydrate metabolism. Proteins placed by automatic annotation (unreviewed entries).

Member: UDP-glucose 4-epimerase (EC 5.1.3.2). Genes: galE_2 (CA13_51980, A0A5C5ZA99)
  UDP-alpha-D-glucose = UDP-alpha-D-galactose [RHEA:22168]
